Organism: Rattus norvegicus (translated from human by orthology)
Evidence: text mining, prediction, high-throughput screens or automatic expansion of pathway diagrams; not curated as such by hand

Text-mined or predicted regulation:
- A6HC66 regulates transcription of [this gene product] [ARACNe-GTEx, PAZAR, DoRothEA confidence D; PMID 21447827]
- Egr1 regulates transcription of [this gene product] [PAZAR, DoRothEA confidence D; PMID 20690147]
- Transcription factors without a cited paper, each regulates transcription of [this gene product]: A0A0G2K7Q3, A6HL66, Adnp, Atf3, Atf7, Cux1, Ikzf1, Jun, Mafg, Mbd3, Neurod1, Nr2f1, Nr2f2, Nr5a2, Q6MG87, Smad3, Smad4, Tfap2a, Znf750 [ReMap, DoRothEA confidence D]; A0A8I5ZMQ8, A6IHU9, A6KC47, Fos, Foxa1, Gata2, Gata3, Hnf4a, Tp53, Zfp263 [PAZAR, DoRothEA confidence D]; Epas1, Fosl1, Fosl2, Snai2 [ARACNe-GTEx, ReMap, DoRothEA confidence C]; Esr1, Tfap2c [PAZAR, ReMap, DoRothEA confidence B]

Target: Crispld2
Identifier: A0A0G2JUW3